Fructan biosynthesis

Organism: Nymphaea colorata
Source: Plant Reactome R-NCO-1119360; GO: fructan biosynthetic process (GO:0010146)

Inferred computationally, by protein orthology, from the curated rice pathway; names of forms and residue numbers follow that pathway's proteins.

Part of: Carbohydrate metabolism

Steps:

Step 1: sucrose+sucrose->1-kestotriose+beta-D-glucose
Equation: 2 Suc => 1-kestotriose + beta-D-glucose
Location: cytosol
Catalyst: Homologues of glycosyl hydrolases (LOC_OS02G01590.1), sucrose 1F-fructosyltransferase activity (EC 2.4.1.99)
Where:
  Suc = sucrose
  1-kestotriose = 1-kestose
  beta-D-glucose = D-glucopyranose
  Homologues of glycosyl hydrolases (LOC_OS02G01590.1) = any of NC12G0189330, NC7G0300670

Members (2): NC12G0189330, NC7G0300670